Calvin cycle in Momordica charantia

Class: Carbohydrate biosynthesis. Proteins placed by automatic annotation (unreviewed entries).

Member: phosphoribulokinase (EC 2.7.1.19). Genes: LOC111014799 (A0A6J1CU49), LOC111024444 (A0A6J1DXP0)
  D-ribulose 5-phosphate + ATP = D-ribulose 1,5-bisphosphate + ADP + H(+) [RHEA:19365]
